Organism: Hordeum vulgare. Proteins placed by automatic annotation (unreviewed entries).

Member: molybdopterin molybdotransferase (EC 2.10.1.1); molybdopterin adenylyltransferase (EC 2.7.7.75). Genes: cnx1 (Q9M4Q0)
  adenylyl-molybdopterin + molybdate = Mo-molybdopterin + AMP + H(+) [RHEA:35047]
  molybdopterin + ATP + H(+) = adenylyl-molybdopterin + diphosphate [RHEA:31331]

Pathway: molybdopterin biosynthesis (cofactor biosynthesis) in Hordeum vulgare.
